Benzoate degradation in Erwinia tasmaniensis Et1/99
Subsystem of Path2Models BMID000000141554, a genome-scale metabolic model of Erwinia tasmaniensis Et1/99. It holds 7 reactions and 9 genes.
The model assigns no subsystems; reactions are grouped by the KEGG pathway of their KEGG reaction, so a group may be only a fragment of its pathway. Arrows are two-way because the pipeline did not curate directions.

1. (S)-3-Hydroxybutanoyl-CoA hydro-lyase (MNXR1863_i), EC 4.2.1.-, 4.2.1.116, 4.2.1.17, 4.2.1.55
   H2O + crotonoyl-CoA(4-) <=> (S)-3-hydroxybutanoyl-CoA(4-)  (intracellular)
   Genes: ETA_02460 or ETA_11500

2. (S)-3-Hydroxybutanoyl-CoA:NADP+ oxidoreductase (MNXR5688_i), EC 1.1.1.157, 1.1.1.35
   H(+) + acetoacetyl-CoA(4-) + NADPH <=> (S)-3-hydroxybutanoyl-CoA(4-) + NADP(+)  (intracellular)
   Genes: ETA_02460 or ETA_11500

3. Acetyl-CoA:acetyl-CoA C-acetyltransferase (MNXR341_i), EC 2.3.1.16, 2.3.1.9
   CoA + acetoacetyl-CoA(4-) <=> 2 acetyl-CoA(4-)  (intracellular)
   Genes: ETA_08240 or ETA_24050

4. Succinyl-CoA:acetyl-CoA C-acyltransferase (MNXR209_i), EC 2.3.1.-, 2.3.1.16, 2.3.1.174
   CoA + 3-oxoadipyl-CoA(5-) <=> acetyl-CoA(4-) + succinyl-CoA(5-)  (intracellular)
   Genes: ETA_02450 or ETA_11490

5. acetaldehyde:NAD+ oxidoreductase (CoA-acetylating) (MNXR353_i), EC 1.2.1.10
   H(+) + NADH(2-) + acetyl-CoA(4-) <=> CoA + acetaldehyde + NAD(+)  (intracellular)
   Genes: ETA_15810

6. 4-Carboxymuconolactone carboxy-lyase (MNXR228_i), EC 4.1.1.44
   H(+) + 2-(carboxylatomethyl)-5-oxo-2,5-dihydro-2-furoate(2-) <=> CO(2) + 5-oxo-4,5-dihydro-2-furylacetate  (intracellular)
   Genes: ETA_24060

7. R03966 (MNXR59574_i), EC 5.3.2.-, 5.3.2.6
   (3E)-2-oxohex-3-enedioate <=> (3E)-2-oxohex-3-enedioate  (intracellular)
   Genes: ETA_24090

Genes: ETA_02460, ETA_11500, ETA_08240, ETA_24050, ETA_24060, ETA_02450, ETA_11490, ETA_24090, ETA_15810